DNA replication in Camelus dromedarius

Class: Genetic information processing. Proteins placed by automatic annotation (unreviewed entries).

Member: ribonucleoside-diphosphate reductase (EC 1.17.4.1). Genes: Cadr_000015173 (A0A5N4DND1)
  a 2'-deoxyribonucleoside 5'-diphosphate + [thioredoxin]-disulfide + H2O = a ribonucleoside 5'-diphosphate + [thioredoxin]-dithiol [RHEA:23252]
